L-cysteine biosynthesis in Lysobacter daejeonensis GH1-9

Class: Amino-acid biosynthesis. Proteins placed by automatic annotation (unreviewed entries).

Sub-pathway: L-cysteine from L-serine
Step 1 of 2. Genes: N800_13390 (A0A0A0EXL3)
  succinyl-CoA + L-serine = O-succinyl-L-serine + CoA [RHEA:52820]
Step 2 of 2: cysteine synthase (EC 2.5.1.47). Genes: N800_00955 (A0A0A0EW94), N800_14990 (A0A0A0EYZ3)
  O-acetyl-L-serine + hydrogen sulfide = L-cysteine + acetate [RHEA:14829]
